A KEGG organism pathway
Organism: Nitrosospira lacus (Prokaryotes > Bacteria > Betaproteobacteria > Nitrosospira)
Genes are placed on KEGG's reference pathway by orthology. The organism may not use every step.

Reaction sequence 1:
1) Pyruvate => (S)-2-Acetolactate. (S)-2-Acetolactate + CO2 <=> 2 Pyruvate (R00226, EC 2.2.1.6). Catalysed by acetolactate synthase I/II/III large subunit: ilvB (EBAPG3_004375); acetolactate synthase I/III small subunit: EBAPG3_004370.
2) (S)-2-Acetolactate <=> 3-Hydroxy-3-methyl-2-oxobutanoic acid (R05071, EC 1.1.1.86). Catalysed by ketol-acid reductoisomerase: EBAPG3_004365.
3) 3-Hydroxy-3-methyl-2-oxobutanoic acid <=> (R)-2,3-Dihydroxy-3-methylbutanoate. (R)-2,3-Dihydroxy-3-methylbutanoate + NADP+ <=> 3-Hydroxy-3-methyl-2-oxobutanoic acid + NADPH + H+ (R04440, EC 1.1.1.86). Catalysed by ketol-acid reductoisomerase: EBAPG3_004365.
- Alternative to steps 2-3: (S)-2-Acetolactate => (R)-2,3-Dihydroxy-3-methylbutanoate. (R)-2,3-Dihydroxy-3-methylbutanoate + NADP+ <=> (S)-2-Acetolactate + NADPH + H+ (R04439, EC 1.1.1.86). Catalysed by ketol-acid reductoisomerase: EBAPG3_004365.
4) (R)-2,3-Dihydroxy-3-methylbutanoate => 3-Methyl-2-oxobutanoic acid. (R)-2,3-Dihydroxy-3-methylbutanoate <=> 3-Methyl-2-oxobutanoic acid + H2O (R04441, EC 4.2.1.9). Catalysed by dihydroxy-acid dehydratase: ilvD (EBAPG3_003820).
5) 3-Methyl-2-oxobutanoic acid => L-Valine. L-Valine + 2-Oxoglutarate <=> 3-Methyl-2-oxobutanoic acid + L-Glutamate (R01214, EC 2.6.1.42). Catalysed by branched-chain amino acid aminotransferase: EBAPG3_012680.
6) New starting compound: 2-Oxobutanoate => (S)-2-Aceto-2-hydroxybutanoate. Pyruvate + 2-Oxobutanoate <=> (S)-2-Aceto-2-hydroxybutanoate + CO2 (R08648, EC 2.2.1.6). Catalysed by acetolactate synthase I/II/III large subunit: ilvB; acetolactate synthase I/III small subunit: EBAPG3_004370.
7) (S)-2-Aceto-2-hydroxybutanoate <=> (R)-3-Hydroxy-3-methyl-2-oxopentanoate (R05069, EC 1.1.1.86). Catalysed by ketol-acid reductoisomerase: EBAPG3_004365.
8) (R)-3-Hydroxy-3-methyl-2-oxopentanoate <=> (R)-2,3-Dihydroxy-3-methylpentanoate. (R)-2,3-Dihydroxy-3-methylpentanoate + NADP+ <=> (R)-3-Hydroxy-3-methyl-2-oxopentanoate + NADPH + H+ (R05068, EC 1.1.1.86). Catalysed by ketol-acid reductoisomerase: EBAPG3_004365.
9) (R)-2,3-Dihydroxy-3-methylpentanoate => (S)-3-Methyl-2-oxopentanoic acid. (R)-2,3-Dihydroxy-3-methylpentanoate <=> (S)-3-Methyl-2-oxopentanoic acid + H2O (R05070, EC 4.2.1.9). Catalysed by dihydroxy-acid dehydratase: ilvD.
10) (S)-3-Methyl-2-oxopentanoic acid => L-Isoleucine. L-Isoleucine + 2-Oxoglutarate <=> (S)-3-Methyl-2-oxopentanoic acid + L-Glutamate (R02199, EC 2.6.1.42). Catalysed by branched-chain amino acid aminotransferase: EBAPG3_012680.

Reaction sequence 2:
1) 3-Methyl-2-oxobutanoic acid + Acetyl-CoA => alpha-Isopropylmalate. alpha-Isopropylmalate + CoA <=> Acetyl-CoA + 3-Methyl-2-oxobutanoic acid + H2O (R01213, EC 2.3.3.13). Catalysed by 2-isopropylmalate synthase: EBAPG3_004295.
2) alpha-Isopropylmalate <=> (2R,3S)-3-Isopropylmalate. alpha-Isopropylmalate <=> 2-Isopropylmaleate + H2O (R03968, EC 4.2.1.33). Catalysed by 3-isopropylmalate/(R)-2-methylmalate dehydratase large subunit: leuC (EBAPG3_007130); 3-isopropylmalate/(R)-2-methylmalate dehydratase small subunit: leuD (EBAPG3_007140). Then: (2R,3S)-3-Isopropylmalate <=> 2-Isopropylmaleate + H2O (R04001, EC 4.2.1.33). Catalysed by 3-isopropylmalate/(R)-2-methylmalate dehydratase large subunit: leuC; 3-isopropylmalate/(R)-2-methylmalate dehydratase small subunit: leuD.
3) (2R,3S)-3-Isopropylmalate => 4-Methyl-2-oxopentanoate. (2R,3S)-3-Isopropylmalate + NAD+ <=> (2S)-2-Isopropyl-3-oxosuccinate + NADH + H+ (R04426, EC 1.1.1.85). Catalysed by 3-isopropylmalate dehydrogenase: leuB (EBAPG3_007145). Then: 4-Methyl-2-oxopentanoate + CO2 <=> (2S)-2-Isopropyl-3-oxosuccinate (R01652). Non-enzymatic.

Reaction sequence 3 (genes listed for only part of it):
1) Pyruvate => (R)-2-Methylmalate. Reaction R07399. No gene is listed for this step.
2) (R)-2-Methylmalate => 2-Methylmaleate. (R)-2-Methylmalate <=> 2-Methylmaleate + H2O (R03896, EC 4.2.1.35). Catalysed by 3-isopropylmalate/(R)-2-methylmalate dehydratase large subunit: leuC; 3-isopropylmalate/(R)-2-methylmalate dehydratase small subunit: leuD.
3) 2-Methylmaleate => D-erythro-3-Methylmalate. 2-Methylmaleate + H2O <=> D-erythro-3-Methylmalate (R03898, EC 4.2.1.35). Catalysed by 3-isopropylmalate/(R)-2-methylmalate dehydratase large subunit: leuC; 3-isopropylmalate/(R)-2-methylmalate dehydratase small subunit: leuD.
4) D-erythro-3-Methylmalate => 2-Oxobutanoate. 2-Oxobutanoate + CO2 + NADH + H+ <=> D-erythro-3-Methylmalate + NAD+ (R00994, EC 1.1.1.85). Catalysed by 3-isopropylmalate dehydrogenase: leuB.

Further reactions:
- L-Threonine => 2-Oxobutanoate. L-Threonine <=> 2-Oxobutanoate + Ammonia (R00996, EC 4.3.1.19). Catalysed by threonine dehydratase: ilvA (EBAPG3_004195).
- 3-Methyl-2-oxobutanoic acid <=> L-Valine. L-Valine + Pyruvate <=> 3-Methyl-2-oxobutanoic acid + L-Alanine (R01215, EC 2.6.1.66). Catalysed by alanine-synthesizing transaminase: EBAPG3_007375.
- L-Leucine <=> 4-Methyl-2-oxopentanoate. L-Leucine + 2-Oxoglutarate <=> 4-Methyl-2-oxopentanoate + L-Glutamate (R01090, EC 2.6.1.42). Catalysed by branched-chain amino acid aminotransferase: EBAPG3_012680.

This pathway is Valine, leucine and isoleucine biosynthesis - Nitrosospira lacus.
KEGG pathway nlc00290
Class: Metabolism > Amino acid metabolism

Modules complete in this genome:
- Valine/isoleucine biosynthesis, pyruvate => valine / 2-oxobutanoate => isoleucine (M00019)
- Isoleucine biosynthesis, threonine => 2-oxobutanoate => isoleucine (M00570)
- Leucine biosynthesis, 2-oxoisovalerate => 2-oxoisocaproate (M00432)
